A KEGG organism pathway
Organism: Polynucleobacter antarcticus (Prokaryotes > Bacteria > Betaproteobacteria > Polynucleobacter)
Projected from a reference pathway through KEGG orthologs, so not all of it need apply to this organism.
Only part of this genome's gene assignments is listed here.

Interactions and regulation (reference wiring, genes placed by orthology)
Key: -> activation, -| inhibition, => induced expression, =| repressed expression, --- binding, -+- dissociation, ..> indirect effect, -/- lost interaction, ... state change.
beta-Lactam antibiotics -| mrdA; the complex of DCO16_10670 [acrB] + DCO16_02135 [oprM]

Genes
mrdA (DCO16_10850): penicillin-binding protein 2 [K05515; EC 3.4.16.4]
DCO16_10670: multidrug efflux protein [K18138]
DCO16_02135: hypothetical protein [K18139]

The pathway described above: beta-Lactam resistance - Polynucleobacter antarcticus
KEGG pathway pani01501
Class: Human Diseases > Drug resistance: antimicrobial
